One subsystem of AGORA2 Bacillus pseudomycoides Rock1 4, a genome-scale metabolic model of Bacillus pseudomycoides Rock1 4, version 2.01: 8 reactions and 11 genes.

1. N-acetylglutamate synthase, EC 2.3.1.1
   Acetyl-CoA + L-glutamate -> N-acetyl-L-glutamate(2-) + CoA + H+  (cytosol)
   Genes: 526998.3.2138_19_1.peg or 526998.3.2138_19_1.peg

2. Acetylornithine deacetylase, reversible, EC 3.5.1.14, 3.5.1.16
   N(2)-acetyl-L-ornithine + H2O <-> Acetate + Ornithine  (cytosol)
   Genes: 526998.3.2132_8.peg or 526998.3.3732_14.peg or 526998.3.4548_14.peg or 526998.3.4940_14.peg

3. ornithine carbamoyltransferase, EC 2.1.3.3
   Carbamoyl phosphate + Ornithine <-> L-citrulline + H+ + phosphate  (cytosol)
   Genes: 526998.3.2133_21.peg or 526998.3.3774_21.peg

4. Ornithine Decarboxylase, EC 4.1.1.17
   H+ + Ornithine -> CO2 + Putrescine  (cytosol)

5. Spermidine Synthase, EC 2.5.1.16
   S-Adenosylmethioninamine + Putrescine -> 5-Methylthioadenosine + H+ + Spermidine  (cytosol)
   Genes: Bacillus_pseudomycoides_Rock1_4__.RAST.CDS.4788 or Bacillus_pseudomycoides_Rock1_4__.RAST.CDS.4032

6. N-acetyl-g-glutamyl-phosphate reductase, EC 1.2.1.38
   2-acetamido-5-oxopentanoate + NADP+ + phosphate <-> N-acetyl-L-gamma-glutamyl phosphate(3-) + H+ + NADPH  (cytosol)
   Genes: 526998.3.2139_5.peg

7. Arginase, EC 3.5.3.1
   L-arginine + H2O -> Ornithine + Urea  (cytosol)
   Genes: Bacillus_pseudomycoides_Rock1_4__.RAST.CDS.165

8. L-Glutamate 5-Semialdehyde Dehydratase (Spontaneous)
   L-Glutamate 5-semialdehyde -> 1-Pyrroline-5-carboxylate + H2O + H+  (cytosol)

Subsystem: Urea cycle